Pathway: Phenylalanine metabolism - Alterisphingorhabdus coralli
KEGG pathway acoa00360
Organism: Alterisphingorhabdus coralli (Prokaryotes > Bacteria > Alphaproteobacteria > Alterisphingorhabdus)
Genes are placed on KEGG's reference pathway by orthology. The organism may not use every step.
Only part of this genome's gene assignments is listed here.
Class: Metabolism > Amino acid metabolism

Reactions:
- Phenylpyruvate <=> L-Phenylalanine. L-Phenylalanine + 2-Oxoglutarate <=> Phenylpyruvate + L-Glutamate (R00694, EC 2.6.1.57, 2.6.1.9). Catalysed by histidinol-phosphate aminotransferase: hisC (RB602_01570); aromatic-amino-acid transaminase: RB602_01405.
- L-Phenylalanine => 2-Phenylacetamide. L-Phenylalanine + Oxygen <=> 2-Phenylacetamide + CO2 (R00698, EC 1.11.1.21). Catalysed by catalase-peroxidase: katG (RB602_00695).
- L-Phenylalanine => L-Tyrosine. Tetrahydrobiopterin + L-Phenylalanine + Oxygen <=> Dihydrobiopterin + L-Tyrosine + H2O (R01795, EC 1.14.16.1). Catalysed by phenylalanine-4-hydroxylase: phhA (RB602_02555).
